Ergosterol biosynthesis in Trichoderma arundinaceum

Class: Steroid metabolism. Proteins placed by automatic annotation (unreviewed entries).

Other members. Genes: TARUN_5521 (A0A395NKY8)
